Pathway: Pyrimidine metabolism - Cupriavidus sp. USMAHM13
KEGG pathway ccup00240
Organism: Cupriavidus sp. USMAHM13 (Prokaryotes > Bacteria > Betaproteobacteria > Cupriavidus)
Projected from a reference pathway through KEGG orthologs, so not all of it need apply to this organism.
Class: Metabolism > Nucleotide metabolism

[Pyrimidine deoxyribonucleotide biosynthesis, UDP => dTTP (module M00938, complete in this genome)]
Step 1: UDP => dUDP. dUDP + Thioredoxin disulfide + H2O <=> Thioredoxin + UDP (R02018, EC 1.17.4.1). Catalysed by ribonucleoside-diphosphate reductase alpha chain: BKK81_13985, BKK81_17365; ribonucleoside-diphosphate reductase beta chain: BKK81_17345.
Step 2: dUDP <=> dUTP. ATP + dUDP <=> ADP + dUTP (R02331, EC 2.7.4.6). Catalysed by nucleoside-diphosphate kinase: BKK81_13865.
Step 3: dUTP => dUMP. dUTP + H2O <=> dUMP + Diphosphate (R02100, EC 3.6.1.23). Catalysed by dUTP diphosphatase: BKK81_16665.
Step 4: dUMP => dTMP. dUMP + 5,10-Methylenetetrahydrofolate <=> Dihydrofolate + dTMP (R02101, EC 2.1.1.45). Catalysed by thymidylate synthase: BKK81_15200.
Step 5: dTMP => dTDP. ATP + dTMP <=> ADP + dTDP (R02094, EC 2.7.4.9). Catalysed by dTMP kinase: BKK81_10995.
Step 6: dTDP <=> dTTP. ATP + dTDP <=> ADP + dTTP (R02093, EC 2.7.4.6). Catalysed by nucleoside-diphosphate kinase: BKK81_13865.

[Pyrimidine ribonucleotide biosynthesis, UMP => UDP/UTP,CDP/CTP (module M00052, complete in this genome)]
Step 1: UMP <=> UDP. ATP + UMP <=> ADP + UDP (R00158, EC 2.7.4.22). Catalysed by uridylate kinase: BKK81_09745.
Step 2: UDP <=> UTP. ATP + UDP <=> ADP + UTP (R00156, EC 2.7.4.6). Catalysed by nucleoside-diphosphate kinase: BKK81_13865.
Step 3: UTP => CTP. ATP + UTP + Ammonia <=> ADP + Orthophosphate + CTP (R00571, EC 6.3.4.2). Catalysed by CTP synthase: BKK81_08745. Alternatively: ATP + UTP + L-Glutamine + H2O <=> ADP + Orthophosphate + CTP + L-Glutamate (R00573, EC 6.3.4.2). Catalysed by CTP synthase: BKK81_08745.
Step 4: CTP <=> CDP. ATP + CDP <=> ADP + CTP (R00570, EC 2.7.4.6). Catalysed by nucleoside-diphosphate kinase: BKK81_13865.

[Deoxyribonucleotide biosynthesis, ADP/GDP/CDP/UDP => dATP/dGTP/dCTP/dUTP (module M00053, complete in this genome)]
Step 1: ADP => dADP. dADP + Thioredoxin disulfide + H2O <=> Thioredoxin + ADP (R02017, EC 1.17.4.1). Catalysed by ribonucleoside-diphosphate reductase alpha chain: BKK81_13985, BKK81_17365; ribonucleoside-diphosphate reductase beta chain: BKK81_17345.
Step 2: dADP => dATP. ATP + dADP <=> ADP + dATP (R01137, EC 2.7.4.6). Catalysed by nucleoside-diphosphate kinase: BKK81_13865.
Step 3: New starting compound: GDP => dGDP. dGDP + Thioredoxin disulfide + H2O <=> GDP + Thioredoxin (R02019, EC 1.17.4.1). Catalysed by ribonucleoside-diphosphate reductase alpha chain: BKK81_13985, BKK81_17365; ribonucleoside-diphosphate reductase beta chain: BKK81_17345.
Step 4: dGDP => dGTP. ATP + dGDP <=> ADP + dGTP (R01857, EC 2.7.4.6). Catalysed by nucleoside-diphosphate kinase: BKK81_13865.
Step 5: New starting compound: CDP => dCDP. dCDP + Thioredoxin disulfide + H2O <=> Thioredoxin + CDP (R02024, EC 1.17.4.1). Catalysed by ribonucleoside-diphosphate reductase alpha chain: BKK81_13985, BKK81_17365; ribonucleoside-diphosphate reductase beta chain: BKK81_17345.
Step 6: dCDP <=> dCTP. ATP + dCDP <=> ADP + dCTP (R02326, EC 2.7.4.6). Catalysed by nucleoside-diphosphate kinase: BKK81_13865.
Step 7: New starting compound: UDP => dUDP. Reaction R02018 (BKK81_13985, BKK81_17365, BKK81_17345), as in step 1 of module M00938.
Step 8: dUDP <=> dUTP. Reaction R02331 (BKK81_13865), as in step 2 of module M00938.

[De novo pyrimidine biosynthesis, glutamine (+ PRPP) => UMP (module M00051, partly present)]
Step 1: L-Glutamine => Carbamoyl phosphate. 2 ATP + L-Glutamine + HCO3- + H2O <=> 2 ADP + Orthophosphate + L-Glutamate + Carbamoyl phosphate (R00575, EC 6.3.5.5). Catalysed by carbamoyl-phosphate synthase large subunit: BKK81_24480, BKK81_14210; carbamoyl-phosphate synthase small subunit: BKK81_14220.
Step 2: Carbamoyl phosphate => N-Carbamoyl-L-aspartate. Carbamoyl phosphate + L-Aspartate <=> Orthophosphate + N-Carbamoyl-L-aspartate (R01397, EC 2.1.3.2). Catalysed by aspartate carbamoyltransferase catalytic subunit: BKK81_16090.
Step 3: N-Carbamoyl-L-aspartate <=> (S)-Dihydroorotate. (S)-Dihydroorotate + H2O <=> N-Carbamoyl-L-aspartate (R01993, EC 3.5.2.3). Catalysed by dihydroorotase: BKK81_04765, BKK81_16085.
Step 4: (S)-Dihydroorotate <=> Orotate. (S)-Dihydroorotate + Quinone <=> Orotate + Hydroquinone (R01868, EC 1.3.5.2). Catalysed by dihydroorotate dehydrogenase: BKK81_12770.
Step 5: Orotate + 5-Phospho-alpha-D-ribose 1-diphosphate <=> Orotidine 5'-phosphate. Orotidine 5'-phosphate + Diphosphate <=> Orotate + 5-Phospho-alpha-D-ribose 1-diphosphate (R01870, EC 2.4.2.10). Catalysed by orotate phosphoribosyltransferase: BKK81_03475.
Step 6: Orotidine 5'-phosphate => UMP. Orotidine 5'-phosphate <=> UMP + CO2 (R00965, EC 4.1.1.23). Catalysed by orotidine-5'-phosphate decarboxylase: BKK81_17185.

[Pyrimidine degradation, uracil => beta-alanine, thymine => 3-aminoisobutanoate (module M00046, partly present)]
Step 1: Uracil <=> 5,6-Dihydrouracil. Reaction R00978 or R00977. No gene is listed for this step.
Step 2: 5,6-Dihydrouracil <=> 3-Ureidopropionate. 5,6-Dihydrouracil + H2O <=> 3-Ureidopropionate (R02269, EC 3.5.2.2). Catalysed by dihydropyrimidinase: BKK81_02755.
Step 3: 3-Ureidopropionate => beta-Alanine. 3-Ureidopropionate + H2O <=> beta-Alanine + CO2 + Ammonia (R00905, EC 3.5.1.6). Catalysed by beta-ureidopropionase / N-carbamoyl-L-amino-acid hydrolase: BKK81_02675, BKK81_11540, BKK81_20540, BKK81_21355.
Step 4: New starting compound: Thymine <=> (R)-5,6-Dihydrothymine. Reaction R01415 or R11026. No gene is listed for this step.
Step 5: (R)-5,6-Dihydrothymine <=> (R)-3-Ureidoisobutyrate. (R)-5,6-Dihydrothymine + H2O <=> (R)-3-Ureidoisobutyrate (R03055, EC 3.5.2.2). Catalysed by dihydropyrimidinase: BKK81_02755.
Step 6: (R)-3-Ureidoisobutyrate => (R)-3-Amino-2-methylpropanoate. (R)-3-Ureidoisobutyrate + H2O <=> (R)-3-Amino-2-methylpropanoate + CO2 + Ammonia (R04666, EC 3.5.1.6). Catalysed by beta-ureidopropionase / N-carbamoyl-L-amino-acid hydrolase: BKK81_02675, BKK81_11540, BKK81_20540, BKK81_21355.

[Further reactions]
* 3-Oxopropanoate => 3-Hydroxypropanoate. 3-Hydroxypropanoate + NADP+ <=> 3-Oxopropanoate + NADPH + H+ (R09289, EC 1.1.1.-). Catalysed by 3-hydroxypropanoate dehydrogenase: BKK81_08570.
* Uracil => UMP. UMP + Diphosphate <=> Uracil + 5-Phospho-alpha-D-ribose 1-diphosphate (R00966, EC 2.4.2.9). Catalysed by uracil phosphoribosyltransferase: BKK81_30120, BKK81_07335; pyrimidine operon attenuation protein / uracil phosphoribosyltransferase: BKK81_16095.
* UMP => Uridine. UMP + H2O <=> Uridine + Orthophosphate (R00963, EC 3.1.3.5). Catalysed by 5'-nucleotidase: BKK81_25215; 5'/3'-nucleotidase: BKK81_13905; 5'-nucleotidase / UDP-sugar diphosphatase: BKK81_23180.
* Uridine <=> Uracil. Uridine + Orthophosphate <=> Uracil + alpha-D-Ribose 1-phosphate (R01876, EC 2.4.2.2). Catalysed by purine/pyrimidine-nucleoside phosphorylase: BKK81_16730.
* dUMP => dUDP. ATP + dUMP <=> ADP + dUDP (R02098, EC 2.7.4.9). Catalysed by dTMP kinase: BKK81_10995.
* dUMP => Deoxyuridine. dUMP + H2O <=> Deoxyuridine + Orthophosphate (R02102, EC 3.1.3.5). Catalysed by 5'-nucleotidase: BKK81_25215; 5'/3'-nucleotidase: BKK81_13905; 5'-nucleotidase / UDP-sugar diphosphatase: BKK81_23180.
* Deoxyuridine <=> Uracil. Deoxyuridine + Orthophosphate <=> Uracil + 2-Deoxy-D-ribose 1-phosphate (R02484, EC 2.4.2.4). Catalysed by thymidine phosphorylase: BKK81_22450.
* dTMP => Thymidine. dTMP + H2O <=> Thymidine + Orthophosphate (R01569, EC 3.1.3.5). Catalysed by 5'-nucleotidase: BKK81_25215; 5'/3'-nucleotidase: BKK81_13905; 5'-nucleotidase / UDP-sugar diphosphatase: BKK81_23180.
* Thymidine <=> Thymine + 2-Deoxy-D-ribose 1-phosphate. Thymidine + Orthophosphate <=> Thymine + 2-Deoxy-D-ribose 1-phosphate (R01570, EC 2.4.2.2, 2.4.2.4). Catalysed by thymidine phosphorylase: BKK81_22450; purine/pyrimidine-nucleoside phosphorylase: BKK81_16730.
* dTTP => dTMP. dTTP + H2O <=> dTMP + Diphosphate (R11323, EC 3.6.1.-). Catalysed by nucleoside triphosphate pyrophosphatase: BKK81_07290.
* UTP => UMP. UTP + H2O <=> UMP + Diphosphate (R00662, EC 3.6.1.-). Catalysed by nucleoside triphosphate pyrophosphatase: BKK81_07290; UTP pyrophosphatase: BKK81_18320.
* CTP => CMP. CTP + H2O <=> CMP + Diphosphate (R00515, EC 3.6.1.-). Catalysed by nucleoside triphosphate pyrophosphatase: BKK81_07290.
* Cytosine => Uracil. Cytosine + H2O <=> Uracil + Ammonia (R00974, EC 3.5.4.1). Catalysed by cytosine/creatinine deaminase: BKK81_30110.
* Cytosine <=> Cytidine. Cytidine + Orthophosphate <=> Cytosine + alpha-D-Ribose 1-phosphate (R02296, EC 2.4.2.2). Catalysed by purine/pyrimidine-nucleoside phosphorylase: BKK81_16730.
* CMP => Cytidine. CMP + H2O <=> Cytidine + Orthophosphate (R00511, EC 3.1.3.5). Catalysed by 5'-nucleotidase: BKK81_25215; 5'/3'-nucleotidase: BKK81_13905; 5'-nucleotidase / UDP-sugar diphosphatase: BKK81_23180.
* CMP <=> CDP. ATP + CMP <=> ADP + CDP (R00512, EC 2.7.4.25). Catalysed by CMP/dCMP kinase: BKK81_07075.
* dCMP => Deoxycytidine. dCMP + H2O <=> Deoxycytidine + Orthophosphate (R01664, EC 3.1.3.5). Catalysed by 5'-nucleotidase: BKK81_25215; 5'/3'-nucleotidase: BKK81_13905; 5'-nucleotidase / UDP-sugar diphosphatase: BKK81_23180.
* dCMP <=> dCDP. ATP + dCMP <=> ADP + dCDP (R01665, EC 2.7.4.25). Catalysed by CMP/dCMP kinase: BKK81_07075.
* 2'-Deoxy-5-hydroxymethylcytidine-5'-diphosphate => 2'-Deoxy-5-hydroxymethylcytidine-5'-triphosphate. 2'-Deoxy-5-hydroxymethylcytidine-5'-diphosphate + ATP <=> 2'-Deoxy-5-hydroxymethylcytidine-5'-triphosphate + ADP (R00139, EC 2.7.4.6). Catalysed by nucleoside-diphosphate kinase: BKK81_13865.
* dCTP => dUTP. dCTP + H2O <=> dUTP + Ammonia (R02325, EC 3.5.4.13). Catalysed by dCTP deaminase: BKK81_16165.
* 5-Methylcytosine => Thymine. 5-Methylcytosine + H2O <=> Thymine + Ammonia (R01411, EC 3.5.4.1). Catalysed by cytosine/creatinine deaminase: BKK81_30110.
* 2',3'-Cyclic UMP => 3'-UMP. 2',3'-Cyclic UMP + H2O <=> 3'-UMP (R03538, EC 3.1.4.16). Catalysed by 2',3'-cyclic-nucleotide 2'-phosphodiesterase / 3'-nucleotidase: BKK81_05875.
* 3'-UMP => Uridine. 3'-UMP + H2O <=> Uridine + Orthophosphate (R01877, EC 3.1.3.6). Catalysed by 2',3'-cyclic-nucleotide 2'-phosphodiesterase / 3'-nucleotidase: BKK81_05875; 5'/3'-nucleotidase: BKK81_13905.
* 2',3'-Cyclic CMP => 3'-CMP. 2',3'-Cyclic CMP + H2O <=> 3'-CMP (R03929, EC 3.1.4.16). Catalysed by 2',3'-cyclic-nucleotide 2'-phosphodiesterase / 3'-nucleotidase: BKK81_05875.
* 3'-CMP => Cytidine. 3'-CMP + H2O <=> Cytidine + Orthophosphate (R02370, EC 3.1.3.6). Catalysed by 2',3'-cyclic-nucleotide 2'-phosphodiesterase / 3'-nucleotidase: BKK81_05875; 5'/3'-nucleotidase: BKK81_13905.

[Compounds on the reference map, across all species]
UDP; DNA; RNA; CMP; CTP; L-Glutamine; UTP; Urea; beta-Alanine; UMP; Uracil; CDP; 5-Phospho-alpha-D-ribose 1-diphosphate; Carbamoyl phosphate; Thymine; Thymidine; 3-Oxopropanoate; dCMP; Orotate; Uridine; (S)-Dihydroorotate; dTDP; dTMP; dUMP; Cytosine; Malonate; 5,6-Dihydrouracil; N-Carbamoyl-L-aspartate; dCTP; dTTP; dUTP; Cytidine; Deoxyuridine; 2-Deoxy-D-ribose 1-phosphate; dCDP; Barbiturate; Deoxycytidine; 3',5'-Cyclic CMP; 3-Hydroxypropanoate; Orotidine 5'-phosphate; Pseudouridine 5'-phosphate; (R)-3-Amino-2-methylpropanoate; dUDP; 3'-UMP; Carbamate; Pseudouridine; Methylmalonate; 2',3'-Cyclic CMP; 2',3'-Cyclic UMP; 5-Methylcytosine; 3-Ureidopropionate; 5-Hydroxymethyldeoxycytidylate; 5-Methylbarbiturate; 3'-CMP; P1,P4-Bis(5'-uridyl) tetraphosphate; 2'-Deoxy-5-hydroxymethylcytidine-5'-diphosphate; 2'-Deoxy-5-hydroxymethylcytidine-5'-triphosphate; 3-Oxo-3-ureidopropanoate; (Z)-3-Ureidoacrylate peracid; (Z)-3-Peroxyaminoacrylate; Aminoacrylate; Ureidoacrylate; 3-Oxo-3-ureidoisobutyrate; (R)-5,6-Dihydrothymine; (R)-3-Ureidoisobutyrate; 3',5'-Cyclic UMP

[Modules complete in this genome]
* Pyrimidine ribonucleotide biosynthesis, UMP => UDP/UTP,CDP/CTP (M00052)
* Deoxyribonucleotide biosynthesis, ADP/GDP/CDP/UDP => dATP/dGTP/dCTP/dUTP (M00053)
* Pyrimidine deoxyribonucleotide biosynthesis, UDP => dTTP (M00938)

[Related pathways]
* Pentose phosphate pathway; Arginine biosynthesis; Alanine, aspartate and glutamate metabolism; Valine, leucine and isoleucine degradation; beta-Alanine metabolism
